One subsystem of 1755241.3 (emmamglass/ProbioticsAndWomensHealth), a genome-scale metabolic model of Anaerococcus nagyae: 27 reactions and 28 genes.
The model file names no subsystems; reactions are grouped by the subsystem or pathway that their identifiers have in BiGG, VMH, KEGG or MetaCyc, so a group may be only a fragment of its pathway.
Gene identifiers with a prefix, such as apr:Apre_0218, appear to be sequence matches in KEGG and can belong to other species.

1. Protein-N(pai)-phosphohistidine:sugar N(pai)-phosphotransferase, EC 2.7.1.69
   ALPHA-D-GLUCOSE + Protein N-pros-phosphohistidine ⇌ 6-O-phosphonato-alpha-D-glucopyranose + Protein histidine  (cytosol)
   Genes: apr:Apre_0218

2. Protein-N(pai)-phosphohistidine:sugar N(pai)-phosphotransferase, EC 2.7.1.69
   Salicin + Protein N-pros-phosphohistidine ⇌ Salicin-6P + Protein histidine  (cytosol)
   Genes: apr:Apre_0218

3. Salicin 6-phosphate glucohydrolase, EC 3.2.1.86
   Salicin-6P + H2O ⇌ Saligenin + beta-D-Glucose 6-phosphate  (cytosol)
   Genes: apr:Apre_1584 or lte:JMUB4039_0156 or sof:NCTC11214_02786

4. Glucose-6-Phosphate Isomerase, EC 5.1.3.15, 5.3.1.9
   D-glucose-6-phosphate ⇌ beta-D-Glucose 6-phosphate  (cytosol)
   Genes: apr:Apre_1658 or nfv:FAH67_00900

5. Glucose-6-Phosphate Isomerase, EC 5.3.1.9
   beta-D-Glucose 6-phosphate ⇌ D-fructose-6-phosphate  (cytosol)
   Genes: apr:Apre_1658

6. Arbutin 6-phosphate glucohydrolase, EC 3.2.1.86
   Arbutin-6P + H2O ⇌ Quinol + beta-D-Glucose 6-phosphate  (cytosol)
   Genes: apr:Apre_1584 or lte:JMUB4039_0156 or sof:NCTC11214_02786

7. Glucokinase, EC 2.7.1.1, 2.7.1.2
   ATP + beta-D-Glucose ⇌ ADP + H+ + beta-D-Glucose 6-phosphate  (cytosol)
   Genes: apr:Apre_0894

8. Protein-N(pai)-phosphohistidine:sugar N(pai)-phosphotransferase, EC 2.7.1.69
   Ursin + Protein N-pros-phosphohistidine ⇌ Arbutin-6P + Protein histidine  (cytosol)
   Genes: apr:Apre_0218

9. RXN-6182, EC 5.3.1.9
   6-O-phosphonato-alpha-D-glucopyranose ⇌ 6-O-phosphonato-beta-D-fructofuranose  (cytosol)
   Genes: apr:Apre_1658

10. 6-phosphofructokinase, EC 2.7.1.11
   ATP + 6-O-phosphonato-beta-D-fructofuranose ⇌ ADP + H+ + 1,6-di-O-phosphonato-beta-D-fructofuranose  (cytosol)
   Genes: apr:Apre_1588 or apr:Apre_0676

11. D-fructose 1,6-diphosphatase, EC 3.1.3.11
   H2O + 1,6-di-O-phosphonato-beta-D-fructofuranose ⇌ Phosphate + 6-O-phosphonato-beta-D-fructofuranose  (cytosol)
   Genes: apr:Apre_0443

12. 1,6-Diphosphofructose aldolase, EC 4.1.2.13
   1,6-di-O-phosphonato-beta-D-fructofuranose ⇌ Glycerone-phosphate + Glyceraldehyde3-phosphate  (cytosol)
   Genes: apr:Apre_0749

13. Triosephosphate Isomerase, EC 5.3.1.1
   Glyceraldehyde3-phosphate ⇌ Glycerone-phosphate  (cytosol)
   Genes: apr:Apre_0767

14. 3-phosphoglyceraldehyde dehydrogenase, EC 1.2.1.12, 1.2.1.59
   NAD + Phosphate + Glyceraldehyde3-phosphate ⇌ NADH + H+ + 1,3-Bisphospho-D-glycerate  (cytosol)
   Genes: apr:Apre_0765

15. 3-PGK, EC 2.7.2.3
   ATP + 3-Phosphoglycerate ⇌ ADP + 1,3-Bisphospho-D-glycerate  (cytosol)
   Genes: pmic:NW74_03500 or dsd:GD606_04755

16. ATP:alpha-D-glucose 6-phosphotransferase, EC 2.7.1.1, 2.7.1.2
   ATP + ALPHA-D-GLUCOSE ⇌ ADP + H+ + 6-O-phosphonato-alpha-D-glucopyranose  (cytosol)
   Genes: apr:Apre_0894

17. Enzyme N6-(Dihydrolipoyl)Lysine:Nad+ Oxidoreductase; Dihydrolipoyl Dehydrogenase, EC 1.8.1.4
   Dihydrolipoamide-E + NAD ⇌ Enzyme N6-(lipoyl)lysine + NADH + H+  (cytosol)
   Genes: oih:OB1415

18. Itp:Oxaloacetate Carboxy-Lyase (Adding Itp; Phosphoenolpyruvate-Forming), EC 4.1.1.32
   Oxaloacetate + ITP → CO2 + Phosphoenolpyruvate + IDP  (cytosol)
   Genes: tbz:BK011_03200

19. ATP:pyruvate 2-O-phosphotransferase, EC 2.7.1.40
   ADP + Phosphoenolpyruvate + H+ ⇌ ATP + Pyruvate  (cytosol)
   Genes: apr:Apre_0677

20. (S)-Lactate:NAD+ oxidoreductase, EC 1.1.1.27
   NAD + L-Lactate ⇌ NADH + Pyruvate + H+  (cytosol)
   Genes: apr:Apre_1065 or eav:EH197_12200

21. pyruvate synthase, EC 1.2.7.-, 1.2.7.1
   CoA + Pyruvate + 2 Oxidizedferredoxin ⇌ CO2 + Acetyl-CoA + H+ + 2 Reducedferredoxin  (cytosol)
   Genes: apr:Apre_1042

22. Gtp:Oxaloacetate Carboxy-Lyase (Adding Gtp;Phosphoenolpyruvate-Forming), EC 4.1.1.32
   Oxaloacetate + GTP ⇌ CO2 + GDP + Phosphoenolpyruvate  (cytosol)
   Genes: tbz:BK011_03200

23. 14-3-2-protein, EC 4.2.1.11
   2-Phospho-D-glycerate ⇌ H2O + Phosphoenolpyruvate  (cytosol)
   Genes: apr:Apre_0768

24. 2-Phospho-D-glycerate 2,3-phosphomutase, EC 5.4.2.1, 5.4.2.11, 5.4.2.12
   3-Phosphoglycerate ⇌ 2-Phospho-D-glycerate  (cytosol)
   Genes: apr:Apre_0179

25. ALCOHOL-DEHYDROG-RXN, EC 1.1.1.1, 1.1.1.71
   Ethanol + NAD ⇌ NADH + H+ + Acetaldehyde  (cytosol)
   Genes: sgp:SpiGrapes_1472

26. Aldehyde Dehydrogenase, Putative (Aldh), EC 1.2.1.3, 1.2.1.5
   H2O + NAD + Acetaldehyde ⇌ NADH + Acetate + 2 H+  (cytosol)
   Genes: apr:Apre_0503 or apr:Apre_1244 or apr:Apre_1153

27. Phosphoglucomutase, EC 5.4.2.2, 5.4.2.5
   Glucose-1-phosphate ⇌ D-glucose-6-phosphate  (cytosol)
   Genes: sll:SLITO_v1c08020

Subsystem: Glycolysis / Gluconeogenesis